# Clade-specific metabolism > Brassicaceae > glucosinolate biosynthesis > benzenic and indolic core structure > glutathione S-transferase

Organism: Erigeron canadensis
Source: MapMan bin assignment (PLAZA 5.0)

Genes assigned to this bin (1):
- ECA236G3799

Identifier: 30.1.1.6.4
Parent bin: Clade-specific metabolism > Brassicaceae > glucosinolate biosynthesis > benzenic and indolic core structure
